# Exopolysaccharide biosynthesis - Vibrio breoganii
KEGG pathway vbr00543
Organism: Vibrio breoganii (Prokaryotes > Bacteria > other Gammaproteobacteria > Vibrio)
Derived from the reference map by orthology, which does not show that the pathway is active here.
Class: Metabolism > Glycan biosynthesis and metabolism

## Genes
- A6E01_17480: undecaprenyl-phosphate alpha-N-acetylglucosaminyl 1-phosphate transferase [K02851; EC 2.7.8.33, 2.7.8.35]
- A6E01_16660: N-acetylglucosaminyltransferase [K11936; EC 2.4.1.-]
- A6E01_12070: serine O-acetyltransferase [K00640; EC 2.3.1.30]
